# Protein biosynthesis > organelle machinery > peptide deformylation > formylmethionine deformylase (PDF)

Organism: Acer truncatum
Source: MapMan bin assignment (PLAZA 5.0)

Genes assigned to this bin (2):
- Atru.chr1.3054
- Atru.chr6.2325

Identifier: 17.7.6.1
Parent bin: Protein biosynthesis > organelle machinery > peptide deformylation
